Organism: Neobacillus piezotolerans. Proteins placed by automatic annotation (unreviewed entries).

Sub-pathway: D-glyceraldehyde 3-phosphate and acetaldehyde from 2-deoxy-alpha-D-ribose 1-phosphate
Step 2 of 2: deoxyribose-phosphate aldolase (EC 4.1.2.4). Genes: deoC (DRW41_19230, A0A3D8GLA6)
  2-deoxy-D-ribose 5-phosphate = D-glyceraldehyde 3-phosphate + acetaldehyde [RHEA:12821]

Pathway: 2-deoxy-D-ribose 1-phosphate degradation (carbohydrate degradation) in Neobacillus piezotolerans.
